Organism: Viridothelium virens. Proteins placed by automatic annotation (unreviewed entries).

Member: lycopene beta-cyclase (EC 5.5.1.19); 15-cis-phytoene synthase (EC 2.5.1.32). Genes: EV356DRAFT_575996 (A0A6A6HB28)
  gamma-carotene = all-trans-beta-carotene [RHEA:32239]
  all-trans-lycopene = gamma-carotene [RHEA:32219]
  2 (2E,6E,10E)-geranylgeranyl diphosphate = 15-cis-phytoene + 2 diphosphate [RHEA:34475]

Pathway: beta-carotene biosynthesis (carotenoid biosynthesis) in Viridothelium virens.
